# Protein homeostasis > autophagy > phagophore expansion > membrane shuttling > ATG9-2-18 membrane-recruiting complex > component ATG9

Organism: Vaccinium macrocarpon
Source: MapMan bin assignment (PLAZA 5.0)

Genes assigned to this bin (1):
- vmacro02653

Identifier: 19.3.3.5.1.1
Parent bin: Protein homeostasis > autophagy > phagophore expansion > membrane shuttling > ATG9-2-18 membrane-recruiting complex
